Selenocompound metabolism - Pectobacterium aquaticum
KEGG pathway paqu00450
Organism: Pectobacterium aquaticum (Prokaryotes > Bacteria > Enterobacteria > Pectobacterium)
Derived from the reference map by orthology, which does not show that the pathway is active here.
Class: Metabolism > Metabolism of other amino acids

Reactions:
L-Selenocysteine => L-Alanine + Hydrogen selenide. L-Selenocysteine + Reduced acceptor <=> Hydrogen selenide + L-Alanine + Acceptor (R03599, EC 4.4.1.16). Catalysed by cysteine desulfurase / selenocysteine lyase: sufS (DMB82_0009360).
Selenate => Adenylyl selenate. ATP + Selenate <=> Diphosphate + Adenylyl selenate (R04929, EC 2.7.7.4). Catalysed by sulfate adenylyltransferase subunit 1: cysN (DMB82_0004595); sulfate adenylyltransferase subunit 2: cysD (DMB82_0004590).
L-Selenocysteine => L-Selenocystathionine. O-Phosphorylhomoserine + L-Selenocysteine <=> L-Selenocystathionine + Orthophosphate (R04944, EC 2.5.1.48). Catalysed by cystathionine gamma-synthase: metB (DMB82_0000815).
L-Selenocystathionine => Selenohomocysteine. L-Selenocystathionine + H2O <=> Selenohomocysteine + Ammonia + Pyruvate (R04941, EC 4.4.1.13). Catalysed by cysteine-S-conjugate beta-lyase: metC (DMB82_0001665).
Selenohomocysteine => L-Selenomethionine. Selenohomocysteine + 5-Methyltetrahydropteroyltri-L-glutamate <=> L-Selenomethionine + Tetrahydropteroyltri-L-glutamate (R09365, EC 2.1.1.13, 2.1.1.14). Catalysed by 5-methyltetrahydrofolate--homocysteine methyltransferase: metH (DMB82_0018055); 5-methyltetrahydropteroyltriglutamate--homocysteine methyltransferase: DMB82_0013220, metE (DMB82_0019485).
L-Selenomethionine => Selenomethionyl-tRNA(Met). ATP + L-Selenomethionine + tRNA(Met) <=> AMP + Diphosphate + Selenomethionyl-tRNA(Met) (R04773, EC 6.1.1.10). Catalysed by methionyl-tRNA synthetase: metG (DMB82_0013950).
L-Selenocysteine => L-Selenocystathionine. O-Succinyl-L-homoserine + L-Selenocysteine <=> L-Selenocystathionine + Succinate (R04946, EC 2.5.1.48). Catalysed by cystathionine gamma-synthase: metB.
Selenite => Hydrogen selenide. Hydrogen selenide + 3 NADP+ + 3 H2O <=> Selenite + 3 NADPH + 5 H+ (R03596, EC 1.8.1.9). Catalysed by thioredoxin reductase (NADPH): trxB (DMB82_0008855).
Methylselenic acid => Methaneselenol. 2 NADPH + 2 H+ + Methylselenic acid <=> 2 NADP+ + 2 H2O + Methaneselenol (R09372, EC 1.8.1.9). Catalysed by thioredoxin reductase (NADPH): trxB.
